suberin monomers biosynthesis

Organism: Manihot esculenta
Source: CassavaCyc table of unknown date (computationally predicted pathway/genome database)

Identifier: PWY-1121
Pathway class: Metabolic Clusters; Plant Cell Structures
Linked pathways: docosanoyl-CoA -> very long chain fatty acid biosynthesis II; palmitoyl-CoA -> palmitate biosynthesis II (bacteria and plants); oleoyl-CoA -> oleate biosynthesis I (plants); L-phenylalanine -> L-phenylalanine biosynthesis II
Evidence in the reference record: experimental
References: PMID 19525321

Summary (from the reference record of this pathway):
Suberin is a polymeric plant cell wall constituent mainly found in the epidermal tissues of underground plant parts. Suberin consists of two domains, a polyaromatic and a polyaliphatic domain. The polyaromatics are predominately located within the primary cell wall, and the polyaliphatics are located between the primary cell wall and the plasmalemma. The two domains are supposed to be cross-linked. The exact qualitative and quantitative composition of suberin monomers varies in different species. The major monomers found in the potato tuber polyaliphatics are ω-hydroxyacids (mainly 18-hydroxyoleate) and α,ω-diacids (mainly octadecenedioate). The monomers of the polyaromatics are hydroxycinnamic acids and derivatives. N-feruloyltyramine is a major aromatic monomer found in suberized potato tubers. In addition to the aromatics and aliphatics components, glycerol has been reported a major suberin component in potato. The role of glycerol is proposed to interlink aliphatic monomers, and possibly also to link polyaliphatics to polyaromatics, during suberin polymer assembly. The polymerization step of aromatic monomers has been shown to involve a peroxidase reaction. Note that the biosynthesis of suberin aliphatic monomers shares the same upstream reactions with cutin biosynthesis, and the biosynthesis of aromatics shares the same upstream reactions with lignin biosynthesis. Although both suberin and cutin contain aliphatic monomers, suberin differs from cutin by the chain length of aliphatic monomers, which can range from C16 to C32. The pathway depicted here represents the biosynthesis of the major suberin monomers, namely 18-hydroxyoleate, octadecenedioate, and N-feruloyltyramine, characterized in potato, as well as very long chain aliphatic monomers found in many plants.

Reaction steps:
1. L-phenylalanine => trans-cinnamate + ammonium (EC 4.3.1.25, 4.3.1.24; PHENYLALANINE-AMMONIA-LYASE-RXN)
   enzyme: phenylalanine ammonia-lyase, encoded by Manes.04G018000, Manes.07G098700, Manes.08G008400, Manes.09G063700, Manes.10G047500, Manes.16G098200
2. H+ + trans-cinnamate + dioxygen + NADPH => H2O + NADP+ + 4-coumarate (EC 1.14.13.11; TRANS-CINNAMATE-4-MONOOXYGENASE-RXN)
   enzyme: cinnamate 4-hydroxylase, encoded by Manes.02G227200, Manes.18G126900
3. H+ + 4-coumarate + NADPH + dioxygen => trans-caffeate + H2O + NADP+ (EC 1.14.14.96; RXN-1103)
   no enzyme is linked to this step in the database
4. trans-caffeate + coenzyme A + ATP => (E)-caffeoyl-CoA + AMP + diphosphate (EC 6.2.1.12; RXN-1126)
   no enzyme is linked to this step in the database
5. S-adenosyl-L-methionine + (E)-caffeoyl-CoA => H+ + feruloyl-CoA + S-adenosyl-L-homocysteine (EC 2.1.1.104; CAFFEOYL-COA-O-METHYLTRANSFERASE-RXN)
   enzyme: caffeoyl-CoA 3-O-methyltransferase, encoded by Manes.01G237200, Manes.03G030500, Manes.07G075700, Manes.10G025100, Manes.10G078800, Manes.12G104300, Manes.13G122600, Manes.15G136300, Manes.15G136400, Manes.16G104800, Manes.17G085500
6. S-adenosyl-L-methionine + trans-caffeate => H+ + ferulate + S-adenosyl-L-homocysteine (EC 2.1.1.68; RXN-1104)
   enzyme: caffeate O-methyltransferase, encoded by Manes.01G043600, Manes.01G043700, Manes.02G000500, Manes.08G154900, Manes.08G155100, Manes.08G155200, Manes.08G155400, Manes.11G003300, Manes.12G074800
   follows step 3
7. ferulate + ATP + coenzyme A => feruloyl-CoA + AMP + diphosphate (EC 6.2.1.34; 6.2.1.34-RXN)
   enzyme: feruloyl-CoA synthetase, encoded by Manes.04G095300, Manes.08G066200, Manes.09G127000, Manes.11G071800
8. feruloyl-CoA + tyramine => H+ + N-feruloyltyramine + coenzyme A (EC 2.3.1.110; TYRAMINE-N-FERULOYLTRANSFERASE-RXN)
   no enzyme is linked to this step in the database
   follows step 5
9. oleoyl-CoA + H2O => H+ + oleate + coenzyme A (EC 3.1.2.2; RXN-9666)
   enzyme: palmitoyl-CoA hydrolase, encoded by Manes.17G018900, Manes.13G153200, Manes.12G054500, Manes.11G037300, Manes.05G038500, Manes.05G038400, Manes.05G038300, Manes.05G035200, Manes.04G130600, Manes.01G257800, Manes.01G017700
10. oleate + dioxygen + a reduced [NADPH-hemoprotein reductase] => 18-hydroxyoleate + an oxidized [NADPH-hemoprotein reductase] + H2O (EC 1.14.14.80; RXN-16400)
   enzyme: long-chain fatty acid omega-monooxygenase, encoded by Manes.05G104700
11. 18-hydroxyoleate + NADP+ => 18-oxo-oleate + NADPH + H+ (EC 1.1.1; RXN-16416)
   no enzyme is linked to this step in the database
12. 18-oxo-oleate + NADP+ + H2O => α,ω-9Z-octadecenedioate + NADPH + 2 H+ (EC 1.2.1; RXN-16417)
   no enzyme is linked to this step in the database
13. α,ω-9Z-octadecenedioate + coenzyme A + ATP => ω-carboxy-(9Z)-octadec-9-enoyl-CoA + diphosphate + AMP (EC 6.2.1.3; RXN-16418)
   no enzyme is linked to this step in the database
14. palmitoyl-CoA + H2O => H+ + palmitate + coenzyme A (EC 3.1.2.2; PALMITOYL-COA-HYDROLASE-RXN)
   enzyme: palmitoyl-CoA thioesterase, encoded by Manes.02G207800, Manes.12G054500, Manes.01G017700, Manes.05G035200, Manes.01G257800
   enzyme: palmitoyl-CoA hydrolase, encoded by Manes.17G018900, Manes.13G153200, Manes.11G037300, Manes.05G038500, Manes.05G038400, Manes.05G038300, Manes.04G130600
15. palmitate + dioxygen + a reduced [NADPH-hemoprotein reductase] => 16-hydroxypalmitate + an oxidized [NADPH-hemoprotein reductase] + H2O (EC 1.14.14.80; RXN-16398)
   enzyme: long-chain fatty acid omega-monooxygenase, encoded by Manes.05G104700
16. 16-hydroxypalmitate + coenzyme A + ATP => 16-hydroxypalmitoyl-CoA + diphosphate + AMP (EC 6.2.1.3; RXN-16389)
   enzyme: long-chain-fatty-acid--CoA ligase, encoded by Manes.S001600, Manes.18G076900, Manes.17G097400, Manes.15G026900, Manes.13G060600, Manes.13G010800, Manes.12G010100, Manes.11G037400, Manes.09G167400, Manes.05G012700, Manes.03G180700, Manes.02G162800, Manes.02G010300, Manes.01G230600, Manes.15G006200, Manes.15G006100, Manes.13G135800, Manes.12G098900, Manes.10G130400
17. docosanoyl-CoA + NADPH + dioxygen + H+ => 22-hydroxy-docosanoyl-CoA + NADP+ + H2O (EC 1.14.13; RXN-12155)
   enzyme: "behenate ω-hydroxylase", encoded by Manes.11G107300, Manes.13G020700
18. 22-hydroxy-docosanoyl-CoA + NADP+ => 22-oxo-docosanoyl-CoA + NADPH + H+ (EC 1.1.1; RXN-12156)
   no enzyme is linked to this step in the database
19. 22-oxo-docosanoyl-CoA + NADP+ + H2O => 22-carboxy-docosanoyl-CoA + NADPH + 2 H+ (EC 1.2.1; RXN-12157)
   no enzyme is linked to this step in the database

Genes (66): Manes.04G018000, Manes.07G098700, Manes.08G008400, Manes.09G063700, Manes.10G047500, Manes.16G098200, Manes.02G227200, Manes.18G126900, Manes.01G237200, Manes.03G030500, Manes.07G075700, Manes.10G025100, Manes.10G078800, Manes.12G104300, Manes.13G122600, Manes.15G136300, Manes.15G136400, Manes.16G104800, Manes.17G085500, Manes.01G043600, Manes.01G043700, Manes.02G000500, Manes.08G154900, Manes.08G155100, Manes.08G155200, Manes.08G155400, Manes.11G003300, Manes.12G074800, Manes.04G095300, Manes.08G066200, Manes.09G127000, Manes.11G071800, Manes.17G018900, Manes.13G153200, Manes.12G054500, Manes.11G037300, Manes.05G038500, Manes.05G038400, Manes.05G038300, Manes.05G035200, Manes.04G130600, Manes.01G257800, Manes.01G017700, Manes.05G104700, Manes.02G207800, Manes.S001600, Manes.18G076900, Manes.17G097400, Manes.15G026900, Manes.13G060600, Manes.13G010800, Manes.12G010100, Manes.11G037400, Manes.09G167400, Manes.05G012700, Manes.03G180700, Manes.02G162800, Manes.02G010300, Manes.01G230600, Manes.15G006200, Manes.15G006100, Manes.13G135800, Manes.12G098900, Manes.10G130400, Manes.11G107300, Manes.13G020700
